Riboflavin biosynthesis in Cyanobacterium aponinum PCC 10605

Class: Cofactor biosynthesis. Proteins placed by automatic annotation (unreviewed entries).

Sub-pathway: 2-hydroxy-3-oxobutyl phosphate from D-ribulose 5-phosphate
Step 1 of 1: 3,4-dihydroxy-2-butanone-4-phosphate synthase (EC 4.1.99.12); GTP cyclohydrolase II (EC 3.5.4.25). Genes: ribBA (Cyan10605_0131, K9Z1Q3)
  D-ribulose 5-phosphate = (2S)-2-hydroxy-3-oxobutyl phosphate + formate + H(+) [RHEA:18457]
  GTP + 4 H2O = 2,5-diamino-6-hydroxy-4-(5-phosphoribosylamino)-pyrimidine + formate + 2 phosphate + 3 H(+) [RHEA:23704]

Sub-pathway: 5-amino-6-(D-ribitylamino)uracil from GTP
Step 2 of 4: diaminohydroxyphosphoribosylaminopyrimidine deaminase (EC 3.5.4.26); 5-amino-6-(5-phosphoribosylamino)uracil reductase (EC 1.1.1.193). Genes: Cyan10605_1788 (K9Z5P4)
  2,5-diamino-6-hydroxy-4-(5-phosphoribosylamino)-pyrimidine + H2O + H(+) = 5-amino-6-(5-phospho-D-ribosylamino)uracil + NH4(+) [RHEA:21868]
  5-amino-6-(5-phospho-D-ribitylamino)uracil + NADP(+) = 5-amino-6-(5-phospho-D-ribosylamino)uracil + NADPH + H(+) [RHEA:17845]

Sub-pathway: riboflavin from 2-hydroxy-3-oxobutyl phosphate and 5-amino-6-(D-ribitylamino)uracil
Step 1 of 2: 6,7-dimethyl-8-ribityllumazine synthase (EC 2.5.1.78). Genes: ribH (Cyan10605_1532, K9Z357)
  (2S)-2-hydroxy-3-oxobutyl phosphate + 5-amino-6-(D-ribitylamino)uracil = 6,7-dimethyl-8-(1-D-ribityl)lumazine + phosphate + 2 H2O + H(+) [RHEA:26152]
